Organism: Rickenella mellea. Proteins placed by automatic annotation (unreviewed entries).

Sub-pathway: L-serine from 3-phospho-D-glycerate
Step 2 of 3: phosphoserine transaminase (EC 2.6.1.52). Genes: BD410DRAFT_782479 (A0A4Y7QJX8)
  O-phospho-L-serine + 2-oxoglutarate = 3-phosphooxypyruvate + L-glutamate [RHEA:14329]
  4-(phosphooxy)-L-threonine + 2-oxoglutarate = (R)-3-hydroxy-2-oxo-4-phosphooxybutanoate + L-glutamate [RHEA:16573]

Pathway: L-serine biosynthesis (amino-acid biosynthesis) in Rickenella mellea.
